Glycogen biosynthesis in Bombus bifarius

Class: Glycan biosynthesis. Proteins placed by automatic annotation (unreviewed entries).

Member: glycogen(starch) synthase (EC 2.4.1.11). Genes: LOC117207420 (A0A6P8LYH8)
  [(1->4)-alpha-D-glucosyl](n) + UDP-alpha-D-glucose = [(1->4)-alpha-D-glucosyl](n+1) + UDP + H(+) [RHEA:18549]
Member: UTP--glucose-1-phosphate uridylyltransferase (EC 2.7.7.9). Genes: LOC117217111 (A0A6P8N2E2)
  alpha-D-glucose 1-phosphate + UTP + H(+) = UDP-alpha-D-glucose + diphosphate [RHEA:19889]
